CDP-diacylglycerol biosynthesis in Cyclobacterium lianum

Class: Phospholipid metabolism. Proteins placed by automatic annotation (unreviewed entries).

Sub-pathway: CDP-diacylglycerol from sn-glycerol 3-phosphate
Step 3 of 3: phosphatidate cytidylyltransferase (EC 2.7.7.41). Genes: SAMN04488057_101189 (A0A1M7I511)
  a 1,2-diacyl-sn-glycero-3-phosphate + CTP + H(+) = a CDP-1,2-diacyl-sn-glycerol + diphosphate [RHEA:16229]
